Organism: Acinetobacter tianfuensis. Proteins placed by automatic annotation (unreviewed entries).

Sub-pathway: (R)-lactate from methylglyoxal
Step 1 of 2: lactoylglutathione lyase (EC 4.4.1.5). Genes: gloA (D7V32_08230, A0A3A8E8V3)
  (R)-S-lactoylglutathione = methylglyoxal + glutathione [RHEA:19069]
Step 2 of 2: hydroxyacylglutathione hydrolase (EC 3.1.2.6). Genes: gloB (D7V32_15480, A0A3A8EH71)
  an S-(2-hydroxyacyl)glutathione + H2O = a 2-hydroxy carboxylate + glutathione + H(+) [RHEA:21864]

Pathway: methylglyoxal degradation (secondary metabolite metabolism) in Acinetobacter tianfuensis.
